# RNA biosynthesis > transcriptional regulation > NF-Y transcription factor complex

Organism: Brassica napus
Source: MapMan bin assignment (PLAZA 5.0)

RNA biosynthesis > transcriptional regulation > NF-Y transcription factor complex > component NF-YA (38):
A01p33880, A01p39600, A02p01540, A02p18300, A03p05650, A03p34270, A03p41970, A05p10920, A05p17720, A05p27800, A06p00500, A07p30080, A07p38940, A08p01170, A09p35960, A09p60290, A10p25320, A10p29900, C01p50540, C02p05760, C02p30350, C03p06610, C03p41720, C03p51380, C03p92040,
C04p14020, C04p38890, C05p29500, C05p43140, C05p61530, C06p09940, C06p15680, C06p34630, C06p47090, C06p47110, C08p43770, C09p64330, C09p70270

RNA biosynthesis > transcriptional regulation > NF-Y transcription factor complex > component NF-YB (39):
A01p38170, A02p31470, A03p20420, A03p21710, A03p26060, A03p39590, A03p44980, A04p28330, A05p00170, A05p07310, A05p33500, A06p05860, A06p44870, A07p14850, A08p28710, A09p10420, A09p23150, A09p23170, A09p42780, A09p46350, C01p48430, C02p48800, C03p24010, C03p25710, C03p31070,
C03p47960, C03p55850, C04p00090, C04p08750, C04p65670, C05p07070, C05p21000, C05p50490, C07p21800, C07p31330, C08p28540, C09p12360, C09p29880, C09p29910

RNA biosynthesis > transcriptional regulation > NF-Y transcription factor complex > component NF-YC (12):
A06p05810, A06p19060, A06p30100, A07p24050, A08p34880, A09p65650, C03p62970, C05p07020, C08p12370, C08p23640, C08p49730, C09p09350

Identifier: 15.5.49
Parent bin: RNA biosynthesis > transcriptional regulation
Child terms with annotated genes: RNA biosynthesis > transcriptional regulation > NF-Y transcription factor complex > component NF-YA (38); RNA biosynthesis > transcriptional regulation > NF-Y transcription factor complex > component NF-YB (39); RNA biosynthesis > transcriptional regulation > NF-Y transcription factor complex > component NF-YC (12)
